Organism: Arabidopsis thaliana
Source: PlantRegMap
Method: promoter scan with the factor's binding motif, no further support

Genes with the motif in their promoter (290):
ADK1, ADT1, AGL30, AGL71, AGT2, ARGAH2, ASHR2, AT1G06148, AT1G06640, AT1G11785, AT1G13608, AT1G14680, AT1G15830, AT1G16705, AT1G18415, AT1G18440, AT1G19960, AT1G21160, AT1G21480, AT1G23300, AT1G23560, AT1G24735, AT1G26250, AT1G28685, AT1G29530,
AT1G29540, AT1G29630, AT1G29720, AT1G31150, AT1G32172, AT1G34110, AT1G37162, AT1G43580, AT1G55365, AT1G58037, AT1G60525, AT1G68820, AT1G71420, AT1G71430, AT1G71865, AT1G72120, AT1G72130, AT1G73170, AT1G73750, AT1G76020, AT1G76728, AT1G77830, AT1G77880, AT1G80060, AT1G80930,
AT2G04340, AT2G04865, AT2G05812, AT2G13450, AT2G13960, AT2G14045, AT2G19630, AT2G23348, AT2G23840, AT2G25697, AT2G25800, AT2G29620, AT2G29654, AT2G30680, AT2G31005, AT2G32070, AT2G36695, AT2G40400, AT2G41231, AT2G47610, AT2G47830, AT3G01325, AT3G02640, AT3G02645, AT3G02710,
AT3G03500, AT3G04040, AT3G04270, AT3G05810, AT3G07000, AT3G07010, AT3G07200, AT3G07350, AT3G10439, AT3G10440, AT3G11280, AT3G11591, AT3G13800, AT3G14820, AT3G17710, AT3G17720, AT3G18310, AT3G18670, AT3G19470, AT3G20710, AT3G22940, AT3G24850, AT3G25060, AT3G26930, AT3G27025,
AT3G28480, AT3G30841, AT3G42150, AT3G52680, AT3G54085, AT3G56670, AT3G58360, AT3G60410, AT3G61200, AT3G61320, AT3G61870, AT3G62810, AT4G00160, AT4G08260, AT4G08555, AT4G10845, AT4G11800, AT4G11845, AT4G12170, AT4G13590, AT4G14530, AT4G16200, AT4G17718, AT4G19270, AT4G20030,
AT4G20210, AT4G20220, AT4G21580, AT4G22350, AT4G22360, AT4G27560, AT4G29390, AT4G29440, AT4G29630, AT4G30780, AT4G31290, AT4G31760, AT4G31875, AT4G37170, AT4G38401, AT5G01595, AT5G01670, AT5G04267, AT5G04710, AT5G07340, AT5G08315, AT5G08320, AT5G08390, AT5G10110, AT5G12270,
AT5G15040, AT5G15220, AT5G15581, AT5G20160, AT5G23360, AT5G24990, AT5G25070, AT5G25080, AT5G26260, AT5G28442, AT5G35960, AT5G36900, AT5G37480, AT5G38240, AT5G38314, AT5G39370, AT5G40310, AT5G41265, AT5G43410, AT5G43950, AT5G45730, AT5G49370, AT5G50020, AT5G55508, AT5G58005,
AT5G59020, AT5G61412, AT5G61620, AT5G62290, AT5G63380, AT5G63830, AT5G64230, AT5G64420, AT5G65650, AT5G65860, AT5G66840, ATCHR12, ATG8E, ATMG00120, ATPUP13, ATX1, AXS2, BAM6, BGLU1, BGLU3, BZO1, CAC1, CEL5, CESA1, ckl4,
CLE16, CLE41, COX17, CPK15, cPT4, CYP71B10, CYP96A5, DIC3, DRB4, ELC, EMB93, ENODL19, ESE2, ETP1, EXLA2, EXPB1, FBA8, FDM3, FLA18, FLN1, FRI, FUT8, GATA11, GATL4, GH9B18,
GH9B7, GIK, GlcNAc1pUT2, GUS2, HAL3A, HBP5, hemb2, HFR1, IPT6, LBD9, LCR68, LCR69, LEA18, LEA4-5, LOG9, LpxC4, LYK4, MED10A, MEI1, MES3, MES4, MIR168b, MIR777, MIR849, MRLK,
MTO3, MYB3R-3, NAC13, NDF5, NDP1, Nek7, NF-YB3, NP2, NPX1, NRAMP2, NTMC2T2.1, NUDX1, OEP7, OPR1, PAP21, PBC2, PHT1;7, PMEPCRF, PSB29, PUB43, PUX3, PYL12, RAP2.6, ROC3, ROPGEF11,
RS31, RSZ22, SCAMP2, SIP1, sks15, SNRK2.5, STP6, TAF12, TBL25, TET2, TTN5, UDG4, VAB1, VLN2, WDR55

Regulon: AT4G32800 targets
Family: ERF
Product: Integrase-type DNA-binding superfamily protein
